A KEGG organism pathway
Organism: Fragaria vesca (woodland strawberry) (Eukaryotes > Plants > Eudicots > Rose family)
The steps and any description are KEGG's general ones. This genome's genes are matched to them by orthology.

## Reactions
  Plastoquinol + Oxidized plastocyanin => Plastoquinone + Reduced plastocyanin. Plastoquinol + 2 Oxidized plastocyanin + 2 H+ <=> Plastoquinone + 2 Reduced plastocyanin + 4 H+ (R03817, EC 7.1.1.6). Catalysed by cytochrome b6-f complex iron-sulfur subunit: 101297120.
  Plastoquinone + H2O => Plastoquinol + Oxygen. 2 H2O + 2 Plastoquinone + 4 hn <=> Oxygen + 2 Plastoquinol (R09503, EC 1.10.3.9). Catalysed by photosystem II P680 reaction center D1 protein: psbA (10251480); photosystem II P680 reaction center D2 protein: psbD (10251505).
  Reduced plastocyanin + Oxidized ferredoxin => Oxidized plastocyanin + Reduced ferredoxin. Reduced plastocyanin + Oxidized ferredoxin + hn <=> Oxidized plastocyanin + Reduced ferredoxin (R09542, EC 1.97.1.12). Catalysed by photosystem I P700 chlorophyll a apoprotein A1: psaA (10251513); photosystem I P700 chlorophyll a apoprotein A2: psaB (10251512); photosystem I iron-sulfur center: psaC (10251584).

## Other genes on the map
  psbB (10251547): photosystem II CP47 chlorophyll apoprotein [K02704]
  psbC (10251506): photosystem II CP43 chlorophyll apoprotein [K02705]
  psbE (10251536): photosystem II cytochrome b559 alpha subunit [K02707]
  psbF (10251535): photosystem II cytochrome b559 beta subunit [K02708]
  psbH (10251550): photosystem II phosphoprotein [K02709]
  psbI (10251486): photosystem II protein I [K02710]
  psbJ (10251533): photosystem II protein J [K02711]
  psbK (10251485): photosystem II protein K [K02712]
  psbL (10251534): photosystem II protein L [K02713]
  psbM (10251500): photosystem II protein M [K02714]
  101313705: oxygen-evolving enhancer protein 1, chloroplastic [K02716]
  101293410: oxygen-evolving enhancer protein 2, chloroplastic [K02717]
  101306480: psbP-like protein 1, chloroplastic [K02717]
  101294150: photosynthetic NDH subunit of lumenal location 3, chloroplastic [K08901]
  101296736: oxygen-evolving enhancer protein 3-2, chloroplastic [K08901]
  101301582: photosynthetic NDH subunit of lumenal location 2, chloroplastic [K08901]
  101300617: oxygen-evolving enhancer protein 3, chloroplastic-like [K08901]
  101305541: photosystem II 10 kDa polypeptide, chloroplastic [K03541]
  101306978: photosystem II 22 kDa protein, chloroplastic [K03542]
  psbT (10251548): photosystem II protein T [K02718]
  101299249: photosystem II reaction center W protein, chloroplastic [K02721]
  101310664: photosystem II core complex proteins psbY, chloroplastic [K02723]
  psbZ (10251508): photosystem II protein Z [K02724]
  101312849: photosystem II repair protein PSB27-H1, chloroplastic [K08902]
  101304237: photosystem II reaction center Psb28 protein [K08903]
  101301669: photosystem I reaction center subunit II, chloroplastic-like [K02692]
  101312685: photosystem I reaction center subunit IV B, chloroplastic-like [K02693]
  101304254: photosystem I reaction center subunit III, chloroplastic [K02694]
  101290935: photosystem I reaction center subunit V, chloroplastic [K08905]
  101290969: photosystem I reaction center subunit VI, chloroplastic-like [K02695]
  psaI (10251529): photosystem I subunit VIII [K02696]
  psaJ (10251541): photosystem I subunit IX [K02697]
  101298445: photosystem I reaction center subunit psaK, chloroplastic [K02698]
  101312066: photosystem I reaction center subunit XI, chloroplastic [K02699]
  101296804: photosystem I reaction center subunit N, chloroplastic [K02701]
  101315018: photosystem I subunit O [K14332]
  petA (10251532): cytochrome f [K02634]
  petB (10251551): cytochrome b6 [K02635]
  petD (10251552): cytochrome b6/f complex subunit IV [K02637]
  petG (10251538): cytochrome b6/f complex subunit V [K02640]
  petN (10251499): cytochrome b6/f complex subunit VIII [K03689]
  101295880: plastocyanin [K02638]
  101309216: ferredoxin, root R-B1 [K02639]
  101304673: ferredoxin, root R-B2 [K02639]
  101312585: ferredoxin-3, chloroplastic-like [K02639]
  101301393: ferredoxin-1-like [K02639]
  101307506: ferredoxin [K02639]
  101308748: ferredoxin--NADP reductase, root isozyme, chloroplastic [K02641; EC 1.18.1.2]
  101297664: ferredoxin--NADP reductase, leaf isozyme, chloroplastic [K02641; EC 1.18.1.2]
  101312233: cytochrome c6, chloroplastic [K08906]
  atpE (10251525): ATP synthase CF1 epsilon subunit [K02114]
  atpB (10251526): ATP synthase CF1 beta subunit [K02112; EC 7.1.2.2, 7.2.2.1]
  101293072: ATP synthase gamma chain, chloroplastic [K02115]
  101296470: ATP synthase gamma chain, chloroplastic-like [K02115]
  atpA (10251490): ATP synthase CF1 alpha subunit [K02111; EC 7.1.2.2, 7.2.2.1]
  101297204: ATP synthase delta chain, chloroplastic [K02113]
  101311136: uncharacterized LOC101311136 [K02113]
  atpF (10251491): ATP synthase CF0 subunit I [K02109]
  atpH (10251492): ATP synthase CF0 subunit III [K02110]
  atpI (10251493): ATP synthase CF0 subunit IV [K02108]

The pathway described above: Photosynthesis - Fragaria vesca (woodland strawberry)
KEGG pathway fve00195
Class: Metabolism > Energy metabolism

## Modules complete in this genome
  F-type ATPase, prokaryotes and chloroplasts (M00157)
  Photosystem II (M00161)
  Photosystem I (M00163)
